Hexose metabolism in Vibrio algicola

Class: Carbohydrate metabolism. Proteins placed by automatic annotation (unreviewed entries).

Member: aldose 1-epimerase (EC 5.1.3.3). Genes: galM (GFB47_14745, A0A5Q0TID0)
  alpha-D-glucose = beta-D-glucose [RHEA:10264]
